Polypeptide chain elongation in Wickerhamiella sorbophila

Class: Protein biosynthesis. Proteins placed by automatic annotation (unreviewed entries).

Member. Genes: B9G98_03629 (A0A2T0FM01)
  ATP + H2O = ADP + phosphate + H(+) [RHEA:13065]
Other members. Genes: MEF1 (B9G98_04661, A0A2T0FPY1)
